Organism: Halioglobus maricola IMCC14385, genome GCF_009388985.1 (Gammaproteobacteria); 21 of 21 orthologous groups of one pathway present.

- RpsA, Ribosomal protein S1 (COG0539): EY643_RS06535 (WP_152661438.1, 558 aa)
- RpsB, Ribosomal protein S2 (COG0052): EY643_RS03720 (WP_152660930.1, 270 aa)
- RpsC, Ribosomal protein S3 (COG0092): EY643_RS15960 (WP_153240160.1, 221 aa)
- RpsD, Ribosomal protein S4 or related protein (COG0522): EY643_RS15870 (WP_153240145.1, 206 aa)
- RpsE, Ribosomal protein S5 (COG0098): EY643_RS15905 (WP_153240149.1, 171 aa)
- RpsF, Ribosomal protein S6 (COG0360): EY643_RS02725 (WP_152660762.1, 153 aa)
- RpsG, Ribosomal protein S7 (COG0049): EY643_RS03175 (WP_066050971.1, 156 aa)
- RpsH, Ribosomal protein S8 (COG0096): EY643_RS15920 (WP_153240152.1, 131 aa)
- RpsI, Ribosomal protein S9 (COG0103): EY643_RS04520 (WP_152661072.1, 130 aa)
- RpsJ, Ribosomal protein S10 (COG0051): EY643_RS15995 (WP_117955610.1, 103 aa)
- RpsK, Ribosomal protein S11 (COG0100): EY643_RS15875 (WP_066055329.1, 130 aa)
- RpsL, Ribosomal protein S12 (COG0048): EY643_RS03170 (WP_152660842.1, 123 aa)
- RpsM, Ribosomal protein S13 (COG0099): EY643_RS15880 (WP_153240146.1, 118 aa)
- RpsN, Ribosomal protein S14 (COG0199): EY643_RS15925 (WP_153240153.1, 101 aa)
- RpsO, Ribosomal protein S15P/S13E (COG0184): EY643_RS03590 (WP_152660910.1, 89 aa)
- RpsP, Ribosomal protein S16 (COG0228): EY643_RS07490 (WP_152661614.1, 87 aa)
- RpsQ, Ribosomal protein S17 (COG0186): EY643_RS15945 (WP_153240157.1, 88 aa)
- RpsR, Ribosomal protein S18 (COG0238): EY643_RS02730 (WP_152660763.1, 75 aa)
- RpsS, Ribosomal protein S19 (COG0185): EY643_RS15970 (WP_066055377.1, 91 aa)
- RpsT, Ribosomal protein S20 (COG0268): EY643_RS15585 (WP_153240097.1, 88 aa)
- RpsU, Ribosomal protein S21 (COG0828): EY643_RS01630 (WP_152660569.1, 71 aa)

Pathway or system: Ribosome 30S subunit.
